A KEGG organism pathway
Organism: Sphingomonas melonis (Prokaryotes > Bacteria > Alphaproteobacteria > Sphingomonas)
Derived from the reference map by orthology, which does not show that the pathway is active here.

Reactions:
- Trinitrotoluene => 4-Hydroxylamino-2,6-dinitrotoluene. Trinitrotoluene + 2 NADPH + 2 H+ <=> 4-Hydroxylamino-2,6-dinitrotoluene + 2 NADP+ + H2O (R08014, EC 1.-.-.-). Catalysed by N-ethylmaleimide reductase: BJP26_06925.
- Trinitrotoluene => 4-Hydroxylamino-2,6-dinitrotoluene. Trinitrotoluene + 2 NADH + 2 H+ <=> 4-Hydroxylamino-2,6-dinitrotoluene + 2 NAD+ + H2O (R08017, EC 1.-.-.-). Catalysed by N-ethylmaleimide reductase: BJP26_06925.
- Trinitrotoluene => 2-Hydroxylamino-4,6-dinitrotoluene. Trinitrotoluene + 2 NADH + 2 H+ <=> 2-Hydroxylamino-4,6-dinitrotoluene + 2 NAD+ + H2O (R08042, EC 1.-.-.-). Catalysed by N-ethylmaleimide reductase: BJP26_06925.

The pathway described above: Nitrotoluene degradation - Sphingomonas melonis
KEGG pathway smy00633
Class: Metabolism > Xenobiotics biodegradation and metabolism
